Pathway: Lysosome - Psittacula echo (Mauritius parakeet)
KEGG pathway pech04142
Organism: Psittacula echo (Mauritius parakeet) (Eukaryotes > Animals > Birds > Psittaciformes)
The steps and any description are KEGG's general ones. This genome's genes are matched to them by orthology.
Only part of this genome's gene assignments is listed here.
Class: Cellular Processes > Transport and catabolism

Genes
* LIPA (308222730): lysosomal acid lipase/cholesteryl ester hydrolase [K01052; EC 3.1.1.13]
* PPT1 (308228851): palmitoyl-protein thioesterase [K01074; EC 3.1.2.22]
* NAGPA (308221061): N-acetylglucosamine-1-phosphodiester alpha-N-acetylglucosaminidase [K01125; EC 3.1.4.45]
* ARSA (308225154): arylsulfatase A [K01134; EC 3.1.6.8]
* DNASE2B (308223999): deoxyribonuclease II [K01158; EC 3.1.22.1]
* GLA (308224656): alpha-galactosidase [K01189; EC 3.2.1.22]
* GALC (308222303): galactosylceramidase [K01202; EC 3.2.1.46]
* FUCA2 (308220461): alpha-L-fucosidase [K01206; EC 3.2.1.51]
* FUCA1 (308228770): alpha-L-fucosidase [K01206; EC 3.2.1.51]
* IDUA (308231885): L-iduronidase [K01217; EC 3.2.1.76]
* LOC308229852 (308229852): cathepsin L [K01365; EC 3.4.22.15]
* CTSL (308232113): cathepsin L [K01365; EC 3.4.22.15]
* CTSS (308230399): cathepsin S [K01368; EC 3.4.22.27]
* LOC308217216 (308217216): cathepsin E [K01382; EC 3.4.23.34]
* CTSE (308229257): cathepsin E [K01382; EC 3.4.23.34]
* ATP6V1H (308217901): V-type H+-transporting ATPase subunit H [K02144]
* ATP6V1B1 (308229695): V-type H+-transporting ATPase subunit B [K02147]
* ATP6V1B2 (308230080): V-type H+-transporting ATPase subunit B [K02147]
* ATP6V1E1 (308228016): V-type H+-transporting ATPase subunit E [K02150]
* ATP6V0E1 (308225830): V-type H+-transporting ATPase subunit e [K02153]
* TCIRG1 (308221397): V-type H+-transporting ATPase subunit a [K02154]
* ATP6V0A4 (308224151): V-type H+-transporting ATPase subunit a [K02154]
* ATP6V0A2 (308226510): V-type H+-transporting ATPase subunit a [K02154]
* ATP6V0A1 (308229551): V-type H+-transporting ATPase subunit a [K02154]
* ATP6V0B (308223998): V-type H+-transporting ATPase 21kDa proteolipid subunit [K03661]
* LAMTOR3 (308226087): ragulator complex protein LAMTOR3 [K04370]
* CLTB (308225913): clathrin light chain B [K04645]
* MCOLN1 (308231130): mucolipin 1 [K04992]
* MCOLN2 (308224156): mucolipin 2 [K04993]
* CLCN7 (308220976): chloride channel 7 [K05016]
* TLR3 (308230744): toll-like receptor 3 [K05401]
* PLA2G15 (308231890): lysophospholipase III [K06129; EC 3.1.1.5]
* LAMP1 (308218352): lysosomal-associated membrane protein 1/2 [K06528]
* LAMP2 (308224559): lysosomal-associated membrane protein 1/2 [K06528]
* MTOR (308228002): serine/threonine-protein kinase mTOR [K07203; EC 2.7.11.1]
* LOC308222682 (308222682): ADP-ribosylation factor-like protein 8 [K07955]
* ARL8B (308225213): ADP-ribosylation factor-like protein 8 [K07955]
* ARL8A (308229165): ADP-ribosylation factor-like protein 8 [K07955]
* GNPTAB (308216906): UDP-N-acetylglucosamine-lysosomal-enzyme [K08239; EC 2.7.8.17]
* MLST8 (308220782): target of rapamycin complex subunit LST8 [K08266]
* STX17 (308217662): syntaxin 17 [K08491]
* SNAP29 (308226713): synaptosomal-associated protein 29 [K08509]
* VAMP7 (308224603): vesicle-associated membrane protein 7 [K08515]
* CTSZ (308226123): cathepsin X [K08568; EC 3.4.18.1]
* MITF (308225173): microphthalmia-associated transcription factor [K09455]
* HGSNAT (308229391): heparan-alpha-glucosaminide N-acetyltransferase [K10532; EC 2.3.1.78]
* TELO2 (308222144): telomere length regulation protein [K11137]
* AP2B1 (308227617): AP-2 complex subunit beta-1 [K11825]
* SLC17A5 (308220524): MFS transporter, ACS family, solute carrier family 17 (sodium-dependent inorganic phosphate cotransporter), member 5 [K12301]
* SLC11A1 (308223225): natural resistance-associated macrophage protein 1 [K12347]
* SMPD1 (308219348): sphingomyelin phosphodiesterase [K12350; EC 3.1.4.12]
* CTNS (308227361): cystinosin [K12386]
* AP1B1 (308226814): AP-1 complex subunit beta-1 [K12392]
* AP4E1 (308225654): AP-4 complex subunit epsilon-1 [K12400]
* AP4B1 (308229014): AP-4 complex subunit beta-1 [K12401]
* AP4S1 (308222163): AP-4 complex subunit sigma-1 [K12403]
* SLC36A4 (308219038): solute carrier family 36 (proton-coupled amino acid transporter) [K14209]
* LOC308225725 (308225725): solute carrier family 36 (proton-coupled amino acid transporter) [K14209]
* SLC15A4 (308226600): solute carrier family 15 (peptide/histidine transporter), member 3/4 [K14638]
* TPCN1 (308226907): two pore calcium channel protein 1 [K16896]
* VPS35 (308231349): vacuolar protein sorting-associated protein 35 [K18468]
* AP5Z1 (308222320): AP-5 complex subunit zeta-1 [K19025]
* ZFYVE26 (308220741): zinc finger FYVE domain-containing protein 26 [K19027]
* OSBPL1A (308217086): oxysterol-binding protein-related protein 1/2 [K20174]
* OSBPL2 (308226147): oxysterol-binding protein-related protein 1/2 [K20174]
* VPS11 (308228429): vacuolar protein sorting-associated protein 11 [K20179]
* VPS16 (308228046): vacuolar protein sorting-associated protein 16 [K20180]
* VPS18 (308222084): vacuolar protein sorting-associated protein 18 [K20181]
* VPS33A (308226742): vacuolar protein sorting-associated protein 33A [K20182]
* VPS39 (308221959): Vam6/Vps39-like protein vacuolar protein sorting-associated protein 39 [K20183]
* VPS41 (308217806): vacuolar protein sorting-associated protein 41 [K20184]
* DTNBP1 (308217129): dysbindin [K20189]
* LAMTOR2 (308230209): ragulator complex protein LAMTOR2 [K20398]
* DEPTOR (308217528): DEP domain-containing mTOR-interacting protein [K20402]
* LOC308226314 (308226314): DEP domain-containing mTOR-interacting protein [K20402]
* KXD1 (308229769): KxDL motif-containing protein 1 [K20818]
* FIG4 (308219738): phosphatidylinositol 3,5-bisphosphate 5-phosphatase [K22913; EC 3.1.3.-]
* ROGDI (308220942): protein rogdi [K24628]
* WDR7 (308232505): rabconnectin-3b [K24738]
* NCOA7 (308219752): nuclear receptor coactivator 7 [K25442]
* GPR155 (308222429): lysosomal cholesterol signaling protein [K28455]
